phaeogem Undaria pinnatifida: all-trans-farnesol biosynthesis
Organism: Undaria pinnatifida
3 reactions and 33 genes.

1. Isopentenyl-diphosphate delta3-delta2-isomerase
   3-methylbut-3-en-1-yl diphosphate ⇌ prenyl diphosphate  (cytosol)
   Genes: (UNPIN0007CG0270) or (UNPIN0888CG0030)

2. Dimethylallyl-diphosphate:isopentenyl-diphosphate
   prenyl diphosphate + 3-methylbut-3-en-1-yl diphosphate → geranyl diphosphate + diphosphate  (cytosol)
   Genes: (UNPIN0001CG1430) or (UNPIN0007CG0270) or (UNPIN0126CG0150) or (UNPIN0028CG0230) or (UNPIN0840CG0130) or (UNPIN1905CG0010 and UNPIN2997CG0020) or (UNPIN0963CG0050 and UNPIN1520CG0040 and UNPIN3764CG0010) or (UNPIN0020CG0610 and UNPIN0020CG0600) or (UNPIN1160CG0030 and UNPIN1691CG0020) or (UNPIN0087CG0300) or (UNPIN0008CG0090) or (UNPIN0575CG0030) or (UNPIN0253CG0120) or (UNPIN0471CG0150) or (UNPIN0190CG0020) or (UNPIN0020CG0610) or (UNPIN0121CG0040) or (UNPIN0963CG0050 and UNPIN1520CG0040) or (UNPIN1646CG0040) or (UNPIN0385CG0040) or (UNPIN3764CG0010) or (UNPIN0134CG0340) or (UNPIN0288CG0090) or (UNPIN0093CG0120) or (UNPIN2661CG0030 and UNPIN0118CG0390) or (UNPIN0024CG0640) or (UNPIN0031CG0050) or (UNPIN0815CG0070) or (UNPIN0020CG0600) or (UNPIN0685CG0060)

3. Geranyl-diphosphate:isopentenyl-diphosphate geranyltrans-transferase
   geranyl diphosphate + 3-methylbut-3-en-1-yl diphosphate → (2E,6E)-farnesyl diphosphate + diphosphate  (cytosol)
   Genes: (UNPIN3764CG0010) or (UNPIN0001CG1430) or (UNPIN0253CG0120) or (UNPIN0963CG0050 and UNPIN1520CG0040) or (UNPIN0020CG0610 and UNPIN0020CG0600) or (UNPIN0963CG0050 and UNPIN1520CG0040 and UNPIN3764CG0010) or (UNPIN0020CG0610) or (UNPIN0020CG0600)

Genes: UNPIN3764CG0010, UNPIN0001CG1430, UNPIN0253CG0120, UNPIN0963CG0050, UNPIN1520CG0040, UNPIN0020CG0610, UNPIN0020CG0600, UNPIN0007CG0270, UNPIN0126CG0150, UNPIN0028CG0230, UNPIN0840CG0130, UNPIN1905CG0010, UNPIN2997CG0020, UNPIN1160CG0030, UNPIN1691CG0020, UNPIN0087CG0300, UNPIN0008CG0090, UNPIN0575CG0030, UNPIN0471CG0150, UNPIN0190CG0020, UNPIN0121CG0040, UNPIN1646CG0040, UNPIN0385CG0040, UNPIN0134CG0340, UNPIN0288CG0090, UNPIN0093CG0120, UNPIN2661CG0030, UNPIN0118CG0390, UNPIN0024CG0640, UNPIN0031CG0050, UNPIN0815CG0070, UNPIN0685CG0060, UNPIN0888CG0030